EMBL GEMs Acidibacillus ferrooxidans SLC66: Coenzymes and prosthetic groups
Organism: Acidibacillus ferrooxidans SLC66
5 reactions and 5 genes.
The model file names no subsystems; reactions are grouped by the subsystem or pathway that their identifiers have in BiGG, VMH, KEGG or MetaCyc, so a group may be only a fragment of its pathway.

1. 4 amino 5 hydroxymethyl 2 methylpyrimidine synthetase (AHMMPS_1)
   5-amino-1-(5-phospho-D-ribosyl)imidazole + H2O -> 4-Amino-5-hydroxymethyl-2-methylpyrimidine + Glycolaldehyde + 0.5 O2 + Phosphate  (cytosol)
   Genes: WP_067565828.1

2. Biotin synthase (BTS_1), EC 2.8.1.6
   Dethiobiotin + 2 Sulfur -> Biotin + H+ + Hydrogen sulfide  (cytosol)
   Genes: WP_067562917.1

3. Uroporphyrinogen methyltransferase (UPP3MT_2), EC 2.1.1.107
   2 S-Adenosyl-L-methionine + Uroporphyrinogen III -> 2 S-Adenosyl-L-homocysteine + 2 H+ + Dihydrosirohydrochlorin  (cytosol)
   Genes: WP_067562406.1

4. Sirohydrochlorin dehydrogenase  NAD (SHCHD2_1), EC 1.3.1.76
   NAD+ + Dihydrosirohydrochlorin -> H+ + NADH + Sirohydrochlorin  (cytosol)
   Genes: WP_079291137.1

5. Sirohydrochlorin ferrochetalase (SHCHF_2), EC 4.99.1.4
   Fe2+ + Sirohydrochlorin -> 2 H+ + Siroheme  (cytosol)
   Genes: WP_067562409.1

Genes: WP_067565828.1, WP_067562917.1, WP_079291137.1, WP_067562409.1, WP_067562406.1